S-adenosylmethioninamine biosynthesis in Vigna radiata var. radiata

Class: Amine and polyamine biosynthesis. Proteins placed by automatic annotation (unreviewed entries).

Sub-pathway: S-adenosylmethioninamine from S-adenosyl-L-methionine
Step 1 of 1: adenosylmethionine decarboxylase (EC 4.1.1.50). Genes: LOC106759397 (A0A1S3TW93), LOC106767222 (A0A1S3UNN1), LOC106775526 (A0A1S3VIP1), LOC106777763 (A0A3Q0EKU9)
  S-adenosyl-L-methionine + H(+) = S-adenosyl 3-(methylsulfanyl)propylamine + CO2 [RHEA:15981]
